L-serine biosynthesis in Vibrio sagamiensis NBRC 104589

Class: Amino-acid biosynthesis. Proteins placed by automatic annotation (unreviewed entries).

Sub-pathway: L-serine from 3-phospho-D-glycerate
Step 1 of 3: phosphoglycerate dehydrogenase (EC 1.1.1.95); 2-oxoglutarate reductase (EC 1.1.1.399). Genes: VSA01S_25550 (A0A511QGL5)
  (2R)-3-phosphoglycerate + NAD(+) = 3-phosphooxypyruvate + NADH + H(+) [RHEA:12641]
  (R)-2-hydroxyglutarate + NAD(+) = 2-oxoglutarate + NADH + H(+) [RHEA:49612]
Step 2 of 3: phosphoserine transaminase (EC 2.6.1.52). Genes: serC (VSA01S_16750, A0A511QE32)
  O-phospho-L-serine + 2-oxoglutarate = 3-phosphooxypyruvate + L-glutamate [RHEA:14329]
  4-(phosphooxy)-L-threonine + 2-oxoglutarate = (R)-3-hydroxy-2-oxo-4-phosphooxybutanoate + L-glutamate [RHEA:16573]
Step 3 of 3: phosphoserine phosphatase (EC 3.1.3.3). Genes: serB (VSA01S_01100, A0A511Q9T7)
  O-phospho-L-serine + H2O = L-serine + phosphate [RHEA:21208]
  O-phospho-D-serine + H2O = D-serine + phosphate [RHEA:24873]
